Predicted complex HOXD10-NPW-POPDC1
Organism: Homo sapiens
Complex Portal accession: CPX-15829

Components:
1. HOXD10 (Homeobox protein Hox-D10, UniProt P28358)
2. NPW (Neuropeptide W, UniProt Q8N729)
3. POPDC1 (Popeye domain-containing protein 1, UniProt Q8NE79)

hu.MAP: huMAP3_15182.1
Evidence: machine learning method evidence used in automatic assertion (ECO:0008004)